One subsystem of EMBL GEMs Aequorivita capsosiphonis DSM 23843, a genome-scale metabolic model of Aequorivita capsosiphonis DSM 23843: 44 reactions and 28 genes.
The model file names no subsystems; reactions are grouped by the subsystem or pathway that their identifiers have in BiGG, VMH, KEGG or MetaCyc, so a group may be only a fragment of its pathway.

1. Acetyl-CoA C-acyltransferase (decanoyl-CoA) (r), EC 2.3.1.9
   3-Oxododecanoyl-CoA + CoA -> Acetyl-CoA + Decanoyl-CoA (n-C10:0CoA)  (cytosol)
   Genes: WP_026451536.1

2. Acetyl-CoA C-acetyltransferase, EC 2.3.1.9
   2 Acetyl-CoA <-> Acetoacetyl-CoA + CoA  (cytosol)
   Genes: WP_026449924.1 or WP_026451536.1 or WP_026452490.1

3. 3-hydroxyacyl-CoA dehydrogenase (acetoacetyl-CoA), EC 1.1.1.35
   Acetoacetyl-CoA + H+ + NADH <-> (S)-3-Hydroxybutanoyl-CoA + NAD+  (cytosol)
   Genes: WP_026449817.1

4. 3-hydroxyacyl-CoA dehydratase (3-hydroxybutanoyl-CoA), EC 4.2.1.55
   (S)-3-Hydroxybutanoyl-CoA <-> Crotonoyl-CoA + H2O  (cytosol)
   Genes: WP_026451212.1

5. Acyl-CoA dehydrogenase (butanoyl-CoA), EC 1.3.99.3
   Butanoyl-CoA + FAD <-> Crotonoyl-CoA + FADH2  (cytosol)
   Genes: WP_026450289.1 or WP_026452752.1 or WP_034258770.1

6. Acetyl-CoA C-acyltransferase (butanoyl-CoA) (r), EC 2.3.1.9
   Acetyl-CoA + Butanoyl-CoA <-> 3-Oxohexanoyl-CoA + CoA  (cytosol)
   Genes: WP_026451536.1

7. 3-hydroxyacyl-CoA dehydrogenase (3-oxohexanoyl-CoA), EC 1.1.1.35
   3-Oxohexanoyl-CoA + H+ + NADH <-> (S)-3-Hydroxyhexanoyl-CoA + NAD+  (cytosol)
   Genes: WP_026449817.1 or WP_026451538.1

8. 3-hydroxyacyl-CoA dehydratase (3-hydroxyhexanoyl-CoA), EC 4.2.1.74
   (S)-3-Hydroxyhexanoyl-CoA <-> H2O + Trans-Hex-2-enoyl-CoA  (cytosol)
   Genes: WP_026451212.1

9. Acyl-CoA dehydrogenase (hexanoyl-CoA), EC 1.3.99.3
   FAD + Hexanoyl-CoA (n-C6:0CoA) <-> FADH2 + Trans-Hex-2-enoyl-CoA  (cytosol)
   Genes: WP_026450289.1 or WP_026452752.1 or WP_034258770.1

10. Acetyl-CoA C-acyltransferase (hexanoyl-CoA) (r), EC 2.3.1.9
   Acetyl-CoA + Hexanoyl-CoA (n-C6:0CoA) <-> 3-Oxooctanoyl-CoA + CoA  (cytosol)
   Genes: WP_026451536.1

11. 3-hydroxyacyl-CoA dehydrogenase (3-oxooctanoyl-CoA), EC 1.1.1.35
   3-Oxooctanoyl-CoA + H+ + NADH <-> (S)-3-Hydroxyoctanoyl-CoA + NAD+  (cytosol)
   Genes: WP_026449817.1 or WP_026451538.1

12. 3-hydroxyacyl-CoA dehydratase (3-hydroxyoctanoyl-CoA), EC 4.2.1.74
   (S)-3-Hydroxyoctanoyl-CoA <-> H2O + Trans-Oct-2-enoyl-CoA  (cytosol)
   Genes: WP_026451212.1

13. Acyl-CoA dehydrogenase (octanoyl-CoA), EC 1.3.99.3
   FAD + Octanoyl-CoA (n-C8:0CoA) <-> FADH2 + Trans-Oct-2-enoyl-CoA  (cytosol)
   Genes: WP_026450289.1 or WP_034258770.1

14. Acetyl-CoA C-acyltransferase (octanoyl-CoA) (r), EC 2.3.1.9
   Acetyl-CoA + Octanoyl-CoA (n-C8:0CoA) <-> 3-Oxodecanoyl-CoA + CoA  (cytosol)
   Genes: WP_026451536.1

15. 3-hydroxyacyl-CoA dehydrogenase (3-oxodecanoyl-CoA), EC 1.1.1.35
   3-Oxodecanoyl-CoA + H+ + NADH <-> (S)-3-Hydroxydecanoyl-CoA + NAD+  (cytosol)
   Genes: WP_026449817.1 or WP_026451538.1

16. 3-hydroxyacyl-CoA dehydratase (3-hydroxydecanoyl-CoA), EC 4.2.1.74
   (S)-3-Hydroxydecanoyl-CoA <-> Trans-Dec-2-enoyl-CoA + H2O  (cytosol)
   Genes: WP_026451212.1

17. Acyl-CoA dehydrogenase (decanoyl-CoA), EC 1.3.99.3
   Decanoyl-CoA (n-C10:0CoA) + FAD <-> Trans-Dec-2-enoyl-CoA + FADH2  (cytosol)
   Genes: WP_026450289.1 or WP_034258770.1

18. Acetyl-CoA C-acyltransferase (dodecanoyl-CoA) (r), EC 2.3.1.9
   Acetyl-CoA + Dodecanoyl-CoA (n-C12:0CoA) <-> 3-Oxotetradecanoyl-CoA + CoA  (cytosol)
   Genes: WP_026451536.1

19. 3-hydroxyacyl-CoA dehydrogenase (3-oxotetradecanoyl-CoA), EC 1.1.1.35
   3-Oxotetradecanoyl-CoA + H+ + NADH <-> (S)-3-Hydroxytetradecanoyl-CoA + NAD+  (cytosol)
   Genes: WP_026449817.1 or WP_026451538.1

20. 3-hydroxyacyl-CoA dehydratase (3-hydroxytetradecanoyl-CoA), EC 4.2.1.74
   (S)-3-Hydroxytetradecanoyl-CoA <-> H2O + Trans-Tetradec-2-enoyl-CoA  (cytosol)
   Genes: WP_026451212.1

21. Acyl-CoA dehydrogenase (tetradecanoyl-CoA), EC 1.3.99.3
   FAD + Tetradecanoyl-CoA (n-C14:0CoA) <-> FADH2 + Trans-Tetradec-2-enoyl-CoA  (cytosol)
   Genes: WP_026450289.1 or WP_034258770.1

22. 3-cis-2-trans-enoyl-CoA isomerase, EC 5.3.3.8
   Tetradecenoyl-CoA (n-C14:1CoA) <-> Trans-Tetradec-2-enoyl-CoA  (cytosol)
   Genes: WP_026451212.1

23. Acetyl-CoA C-acyltransferase (tetradecanoyl-CoA) (r), EC 2.3.1.9
   Acetyl-CoA + Tetradecanoyl-CoA (n-C14:0CoA) <-> 3-Oxohexadecanoyl-CoA + CoA  (cytosol)
   Genes: WP_026451536.1

24. 3-hydroxyacyl-CoA dehydrogenase (3-oxohexadecanoyl-CoA), EC 1.1.1.35
   3-Oxohexadecanoyl-CoA + H+ + NADH <-> (S)-3-Hydroxyhexadecanoyl-CoA + NAD+  (cytosol)
   Genes: WP_026449817.1 or WP_026451538.1

25. 3-hydroxyacyl-CoA dehydratase (3-hydroxyhexadecanoyl-CoA), EC 4.2.1.74
   (S)-3-Hydroxyhexadecanoyl-CoA <-> H2O + Trans-Hexadec-2-enoyl-CoA  (cytosol)
   Genes: WP_026451212.1

26. Acyl-CoA dehydrogenase (hexadecanoyl-CoA), EC 1.3.99.3
   FAD + Palmitoyl-CoA (n-C16:0CoA) <-> FADH2 + Trans-Hexadec-2-enoyl-CoA  (cytosol)
   Genes: WP_026450289.1 or WP_034258770.1

27. 3-cis-2-trans-enoyl-CoA isomerase, EC 5.3.3.8
   Hexadecenoyl-CoA (n-C16:1CoA) <-> Trans-Hexadec-2-enoyl-CoA  (cytosol)
   Genes: WP_026451212.1

28. Acetyl-CoA acyltransferase (hexadecanoyl-CoA), (r)
   3-Oxooctadecanoyl-CoA + CoA <-> Acetyl-CoA + Palmitoyl-CoA (n-C16:0CoA)  (cytosol)

29. Acetyl-CoA carboxylase, EC 6.4.1.2
   Acetyl-CoA + ATP + Bicarbonate -> ADP + H+ + Malonyl-CoA + Phosphate  (cytosol)
   Genes: WP_026450525.1 and WP_026450777.1 and WP_026452077.1 and WP_026452078.1

30. Malonyl-CoA-ACP transacylase, EC 2.3.1.86
   Acyl carrier protein + Malonyl-CoA <-> CoA + Malonyl-[acyl-carrier protein]  (cytosol)
   Genes: WP_026450252.1 or (WP_026449872.1 and WP_026450252.1)

31. Beta-ketoacyl-ACP synthase, EC 2.3.1.86
   Acetyl-ACP + H+ + Malonyl-[acyl-carrier protein] -> Acyl carrier protein + Acetoacetyl-ACP + CO2  (cytosol)
   Genes: WP_026449876.1 or WP_026450851.1 or WP_026452076.1 or WP_026452128.1 or WP_084426667.1 or (WP_026452076.1 and WP_026452128.1)

32. Acetyl-CoA ACP transacylase, EC 2.3.1.86
   Acyl carrier protein + Acetyl-CoA <-> Acetyl-ACP + CoA  (cytosol)
   Genes: WP_026450851.1 or WP_026451706.1 or WP_026452076.1 or WP_026452128.1 or WP_084426667.1 or (WP_014781833.1 and WP_026451706.1) or (WP_026449872.1 and WP_026450863.1)

33. Beta-ketoacyl-ACP synthase (2), EC 2.3.1.180
   Acetyl-CoA + H+ + Malonyl-[acyl-carrier protein] -> Acetoacetyl-ACP + CO2 + CoA  (cytosol)
   Genes: WP_026450851.1 or WP_026450863.1 or WP_026451706.1 or WP_026452076.1 or WP_026452128.1 or (WP_026452076.1 and WP_026452128.1)

34. 3-hydroxy-myristoyl-ACP synthesis
   Dodecanoyl-ACP (n-C12:0ACP) + 2 H+ + Malonyl-[acyl-carrier protein] + NADPH -> (R)-3-Hydroxytetradecanoyl-[acyl-carrier protein] + Acyl carrier protein + CO2 + NADP+  (cytosol)
   Genes: (WP_026450870.1 and WP_026452128.1) or (WP_026450870.1 and WP_084426667.1) or (WP_026451549.1 and WP_026452076.1 and WP_026452128.1) or (WP_026451556.1 and WP_026452076.1 and WP_026452128.1) or (WP_026452052.1 and WP_026452076.1 and WP_026452128.1)

35. Malonyl-ACP decarboxylase, EC 4.1.1.87
   H+ + Malonyl-[acyl-carrier protein] -> Acetyl-ACP + CO2  (cytosol)
   Genes: WP_026450851.1 or WP_026452076.1 or WP_026452128.1 or WP_084426667.1

36. Acyl-CoA dehydrogenase (dodecanoyl-CoA), EC 1.3.99.3
   Dodecanoyl-CoA (n-C12:0CoA) + FAD -> Trans-Dodec-2-enoyl-CoA + FADH2  (cytosol)
   Genes: WP_026450289.1 or WP_034258770.1

37. 3-hydroxyacyl-CoA dehydratase (3-hydroxydodecanoyl-CoA), EC 4.2.1.74
   (S)-3-Hydroxydodecanoyl-CoA <-> Trans-Dodec-2-enoyl-CoA + H2O  (cytosol)
   Genes: WP_026451212.1

38. Acyl-CoA dehydrogenase (octadecanoyl-CoA)
   FAD + Stearoyl-CoA (n-C18:0CoA) <-> FADH2 + Trans-Octadec-2-enoyl-CoA  (cytosol)
   Genes: WP_026450289.1 or WP_034258770.1

39. 3-cis-2-trans-enoyl-CoA isomerase, EC 5.3.3.8
   Octadecenoyl-CoA (n-C18:1CoA) <-> Trans-Octadec-2-enoyl-CoA  (cytosol)
   Genes: WP_026451212.1

40. 3-hydroxyacyl-CoA dehydratase (3-hydroxyoctadecanoyl-CoA), EC 4.2.1.134
   (S)-3-Hydroxyoctadecanoyl-CoA <-> H2O + Trans-Octadec-2-enoyl-CoA  (cytosol)
   Genes: WP_026451212.1

41. 3-hydroxyacyl-CoA dehydrogenase (3-oxododecanoyl-CoA), EC 1.1.1.35
   3-Oxododecanoyl-CoA + H+ + NADH <-> (S)-3-Hydroxydodecanoyl-CoA + NAD+  (cytosol)
   Genes: WP_026449817.1 or WP_026451538.1

42. 3-hydroxyacyl-CoA dehydrogenase (3-oxooctadecanoyl-CoA), peroxisomal, EC 1.1.1.35
   3-Oxooctadecanoyl-CoA + H+ + NADH <-> (S)-3-Hydroxyoctadecanoyl-CoA + NAD+  (cytosol)
   Genes: WP_026449817.1

43. CDP-Diacylglycerol pyrophostatase (Ecoli)
   H2O + 0.02 CDPdiacylglycerol (E coli) -> CMP + 2 H+ + 0.02 Phosphatidate (E.coli)  (cytosol)

44. CDP-Diacylglycerol synthetase (Ecoli)
   CTP + H+ + 0.02 Phosphatidate (E.coli) <-> Diphosphate + 0.02 CDPdiacylglycerol (E coli)  (cytosol)
   Genes: WP_026450601.1

Subsystem: Membrane Lipid Metabolism